Organism: Lactuca sativa
Source: MapMan bin assignment (PLAZA 5.0)

Genes assigned to this bin (1):
- Lsat_1_v5_gn_3_41801

MapMan bin: Coenzyme metabolism > iron-sulfur cluster assembly machinery > mitochondrial ISC system > assembly phase > frataxin
Identifier: 7.11.2.1.3
Parent bin: Coenzyme metabolism > iron-sulfur cluster assembly machinery > mitochondrial ISC system > assembly phase
